A KEGG organism pathway
Organism: Bradysia coprophila (Eukaryotes > Animals > Insects > Diptera)
The steps and any description are KEGG's general ones. This genome's genes are matched to them by orthology.

Reactions:
* Lactosylceramide => Globotriaosylceramide. UDP-D-galactose + Lactosylceramide <=> UDP + Globotriaosylceramide (R05960, EC 2.4.1.228). Catalysed by lactosylceramide 4-alpha-galactosyltransferase: 119076100, 119077115, alpha4GT1 (119077116), 119080471, 119080500.
* Globoside => Globotriaosylceramide. H2O + Globoside <=> N-Acetyl-D-galactosamine + Globotriaosylceramide (R05963, EC 3.2.1.52). Catalysed by hexosaminidase: Hexo2 (119069055), 119074820, 119077127, Hexo1 (119079312), 119080878, 119081359, 119081683, 119085894.
* Globoside => Galactosylgloboside. UDP-D-galactose + Globoside <=> UDP + Galactosylgloboside (R05964, EC 2.4.1.-). Catalysed by beta-1,3-galactosyltransferase 5: 119077399.
* Forssman antigen => Globoside. H2O + Forssman antigen <=> N-Acetyl-D-galactosamine + Globoside (R05966, EC 3.2.1.49). Catalysed by alpha-N-acetylgalactosaminidase: 119075334.
* Globoside => IV4-alpha-Gal-Gb4Cer. UDP-D-galactose + Globoside <=> UDP + IV4-alpha-Gal-Gb4Cer (R11376, EC 2.4.1.228). Catalysed by lactosylceramide 4-alpha-galactosyltransferase: 119076100, 119077115, alpha4GT1, 119080471, 119080500.
* NORint => NOR2 antigen. UDP-D-galactose + NORint <=> UDP + NOR2 antigen (R11377, EC 2.4.1.228). Catalysed by lactosylceramide 4-alpha-galactosyltransferase: 119076100, 119077115, alpha4GT1, 119080471, 119080500.

Name of this pathway: Glycosphingolipid biosynthesis - globo and isoglobo series - Bradysia coprophila
KEGG pathway bcoo00603
Class: Metabolism > Glycan biosynthesis and metabolism
